MapMan bin: Cellular respiration > oxidative phosphorylation > ATP synthase complex > membrane MF0 subcomplex > subunit d
Species: Oropetium thomaeum
Database: MapMan bin assignment (PLAZA 5.0)
Identifier: 2.4.6.1.4
Parent bin: Cellular respiration > oxidative phosphorylation > ATP synthase complex > membrane MF0 subcomplex

Genes assigned to this bin (1):
- Ot_Chr9_g20382
